One subsystem of AGORA2 Shewanella halifaxensis HAW EB4, a genome-scale metabolic model of Shewanella halifaxensis HAW EB4, version 2.01: 13 reactions and 11 genes.

- cytosine + H2O + H+ => Ammonium + uracil in the cytosol. Cytosine Deaminase (EC 3.5.4.1), encoded by Shewanella_halifaxensis_HAW_EB4__.RAST.CDS.2309.
- phosphate + Uridine <=> alpha-D-Ribose 1-phosphate + uracil in the cytosol. Pyrimidine-Nucleoside Phosphorylase (Uracil) (EC 2.4.2.2, 2.4.2.3), encoded by Shewanella_halifaxensis_HAW_EB4__.RAST.CDS.575.
- dCMP + H2O + H+ <=> dUMP + Ammonium in the cytosol. DCMP Deaminase (EC 3.5.4.12), encoded by Shewanella_halifaxensis_HAW_EB4__.RAST.CDS.3586.
- dUMP + H2O => Deoxyuridine + phosphate in the cytosol. 5-Nucleotidase (dUMP) (EC 3.1.3.5, 3.1.3.89), encoded by (Shewanella_halifaxensis_HAW_EB4__.RAST.CDS.2381 or Shewanella_halifaxensis_HAW_EB4__.RAST.CDS.2550 or Shewanella_halifaxensis_HAW_EB4__.RAST.CDS.3604 or Shewanella_halifaxensis_HAW_EB4__.RAST.CDS.1463) or Shewanella_halifaxensis_HAW_EB4__.RAST.CDS.1315.
- dUTP + H2O => dUMP + H+ + Diphosphate in the cytosol. DUTP Diphosphatase (EC 3.6.1.-, 3.6.1.23, 3.6.1.9), encoded by Shewanella_halifaxensis_HAW_EB4__.RAST.CDS.459.
- 5-Methylcytosine + H2O + H+ => Ammonium + Thymine in the cytosol. 5-Methylcytosine aminohydrolase (EC 3.5.4.1), encoded by Shewanella_halifaxensis_HAW_EB4__.RAST.CDS.2309.
- phosphate + Thymidine <=> 2-Deoxy-D-ribose 1-phosphate + Thymine in the cytosol. Thymidine Phosphorylase (EC 2.4.2.2, 2.4.2.4), encoded by Shewanella_halifaxensis_HAW_EB4__.RAST.CDS.3350.
- H2O + UMP => phosphate + Uridine in the cytosol. 5-Nucleotidase (UMP) (EC 3.1.3.5), encoded by Shewanella_halifaxensis_HAW_EB4__.RAST.CDS.1463 or Shewanella_halifaxensis_HAW_EB4__.RAST.CDS.3604 or Shewanella_halifaxensis_HAW_EB4__.RAST.CDS.2550 or Shewanella_halifaxensis_HAW_EB4__.RAST.CDS.2381.
- dCMP + H2O => Deoxycytidine + phosphate in the cytosol. 5-Nucleotidase (dCMP) (EC 3.1.3.5, 3.1.3.89), encoded by Shewanella_halifaxensis_HAW_EB4__.RAST.CDS.1463 or Shewanella_halifaxensis_HAW_EB4__.RAST.CDS.3604 or Shewanella_halifaxensis_HAW_EB4__.RAST.CDS.2550 or Shewanella_halifaxensis_HAW_EB4__.RAST.CDS.2381.
- Deoxycytidine + H2O + H+ => Deoxyuridine + Ammonium in the cytosol. Deoxycytidine Deaminase (EC 3.5.4.5), encoded by Shewanella_halifaxensis_HAW_EB4__.RAST.CDS.1900.
- CMP + H2O => Cytidine + phosphate in the cytosol. 5-Nucleotidase (CMP) (EC 3.1.3.5, 3.1.3.91), encoded by Shewanella_halifaxensis_HAW_EB4__.RAST.CDS.1463 or Shewanella_halifaxensis_HAW_EB4__.RAST.CDS.3604 or Shewanella_halifaxensis_HAW_EB4__.RAST.CDS.2381 or Shewanella_halifaxensis_HAW_EB4__.RAST.CDS.2550.
- Cytidine + H2O + H+ => Ammonium + Uridine in the cytosol. Cytidine Deaminase (EC 3.5.4.5), encoded by Shewanella_halifaxensis_HAW_EB4__.RAST.CDS.1900.
- dTMP + H2O => phosphate + Thymidine in the cytosol. 5-Nucleotidase (dTMP) (EC 3.1.3.35, 3.1.3.5, 3.1.3.89), encoded by Shewanella_halifaxensis_HAW_EB4__.RAST.CDS.1463 or Shewanella_halifaxensis_HAW_EB4__.RAST.CDS.3604 or Shewanella_halifaxensis_HAW_EB4__.RAST.CDS.2550 or Shewanella_halifaxensis_HAW_EB4__.RAST.CDS.2381.

Subsystem: Pyrimidine catabolism